Organism: Vibrio nigripulchritudo. Proteins placed by automatic annotation (unreviewed entries).

Member: galactokinase (EC 2.7.1.6). Genes: galK (VIBNI_B1378, U4KDQ9)
  alpha-D-galactose + ATP = alpha-D-galactose 1-phosphate + ADP + H(+) [RHEA:13553]
Member: UDP-glucose--hexose-1-phosphate uridylyltransferase (EC 2.7.7.12). Genes: galT (VIBNI_B1379, U4KHC2), galT (VIBNI_B0649, U4KIC7)
  alpha-D-galactose 1-phosphate + UDP-alpha-D-glucose = alpha-D-glucose 1-phosphate + UDP-alpha-D-galactose [RHEA:13989]
Member: UDP-glucose 4-epimerase (EC 5.1.3.2). Genes: galE (VIBNI_B1126, U4KIL6)
  UDP-alpha-D-glucose = UDP-alpha-D-galactose [RHEA:22168]

Pathway: galactose metabolism (carbohydrate metabolism) in Vibrio nigripulchritudo.
